Organism: Parasynechococcus marenigrum WH 8102, genome GCF_000195975.1 (Cyanobacteriota); 4 of 6 orthologous groups of one pathway present.

- GlnA, Glutamine synthetase (COG0174; EC 6.3.1.2): TX72_RS05360 (WP_011127938.1, 473 aa)
- GltB1, Glutamate synthase domain 1 (COG0067; EC 1.4.1.13): TX72_RS10720 (WP_011128988.1, 1533 aa)
- GltB2, Glutamate synthase domain 2 (COG0069; EC 1.4.1.13): TX72_RS10720 (WP_011128988.1, 1533 aa)
- GltB3, Glutamate synthase domain 3 (COG0070; EC 1.4.1.13): TX72_RS10720 (WP_011128988.1, 1533 aa)
Not found in this genome: GdhA (COG0334), GltD (COG0493)

Pathway or system: Glutamine biosynthesis.
